# Quorum sensing - Microbulbifer aggregans
KEGG pathway micc02024
Organism: Microbulbifer aggregans (Prokaryotes > Bacteria > other Gammaproteobacteria > Microbulbifer)
Genes are placed on KEGG's reference pathway by orthology. The organism may not use every step.
Class: Cellular Processes > Cellular community - prokaryotes

Genes
  hfq (AUP74_01179): RNA-binding protein Hfq [K03666]
  trpE (AUP74_01302): Anthranilate synthase component 1 [K01657; EC 4.1.3.27]
  trpG (AUP74_01304): Anthranilate synthase component 2 [K01658; EC 4.1.3.27]
  aroF (AUP74_02664): Phospho-2-dehydro-3-deoxyheptonate aldolase, Tyr-sensitive [K01626; EC 2.5.1.54]
  aroH (AUP74_02783): Phospho-2-dehydro-3-deoxyheptonate aldolase [K01626; EC 2.5.1.54]
  gadC (AUP74_00938): putative glutamate/gamma-aminobutyrate antiporter [K20265]
  AUP74_01644: Translocon-associated protein beta (TRAPB) [K20276]
  fadD_2 (AUP74_03302): Long-chain-fatty-acid--CoA ligase [K01897; EC 6.2.1.3]
  fadD_1 (AUP74_02222): Long-chain-fatty-acid--CoA ligase [K01897; EC 6.2.1.3]
  AUP74_01730: Long-chain-fatty-acid--CoA ligase FadD15 [K01897; EC 6.2.1.3]
  AUP74_00410: Long-chain-fatty-acid--CoA ligase FadD15 [K01897; EC 6.2.1.3]
  vfr (AUP74_01307): Cyclic AMP receptor-like protein [K10914]
  crp (AUP74_00230): cAMP-activated global transcriptional regulator CRP [K10914]
  AUP74_02546: Cyclic nucleotide-binding domain protein [K10914]
  AUP74_01515: Cyclic nucleotide-binding domain protein [K10914]
  ribA (AUP74_00305): GTP cyclohydrolase-2 [K01497; EC 3.5.4.25]
  ribD (AUP74_00313): Riboflavin biosynthesis protein RibD [K11752; EC 3.5.4.26, 1.1.1.193]
  yidC (AUP74_00901): Membrane protein insertase YidC [K03217]
  bprV_2 (AUP74_01750): Extracellular basic protease precursor [K14645; EC 3.4.21.-]
  bprV_1 (AUP74_00820): Extracellular basic protease precursor [K14645; EC 3.4.21.-]
  aprE (AUP74_02004): Subtilisin E precursor [K14645; EC 3.4.21.-]
  apr_2 (AUP74_00689): Subtilisin DY [K14645; EC 3.4.21.-]
  AUP74_01364: preprotein translocase subunit SecE [K03073]
  secG (AUP74_01633): Protein-export membrane protein SecG [K03075]
  AUP74_01399: preprotein translocase subunit SecY [K03076]
  AUP74_02618: preprotein translocase subunit YajC [K03210]
  AUP74_03363: preprotein translocase subunit SecA [K03070; EC 7.4.2.8]
  ftsY (AUP74_00800): Signal recognition particle receptor FtsY [K03110]
  secB (AUP74_00646): Protein-export protein SecB [K03071]
  ffh (AUP74_03136): Signal recognition particle protein [K03106; EC 3.6.5.4]
